Cfap157
Organism: Mus musculus (translated from human by orthology)
Evidence: text mining, prediction, high-throughput screens or automatic expansion of pathway diagrams; not curated as such by hand
Identifier: Q0VFX2
Protein name: Cilia- and flagella-associated protein 157

Text-mined or predicted regulation:
- Transcription factors without a cited paper, each regulates transcription of Cfap157: Adnp [ReMap, DoRothEA confidence D]; Ctcf [PAZAR, DoRothEA confidence D]; Foxa1 [ENCODE-proximal, PAZAR, DoRothEA confidence D]